Pathway: IgSF CAM signaling - Wolffia australiana
KEGG pathway wau04517
Organism: Wolffia australiana (Eukaryotes > Plants > Monocots > Alismatales)
Derived from the reference map by orthology, which does not show that the pathway is active here.
Only part of this genome's gene assignments is listed here.

Genes
- LOC144715017 (144715017): actin related protein 2/3 complex, subunit 5 [K05754]
- ARPC4 (144705653): actin related protein 2/3 complex, subunit 4 [K05755]
- ARPC3 (144709727): actin related protein 2/3 complex, subunit 3 [K05756]
- LOC144700135 (144700135): actin related protein 2/3 complex, subunit 1A/1B [K05757]
- LOC144710864 (144710864): 3-phosphoinositide dependent protein kinase-1 [K06276; EC 2.7.11.1]
- LOC144700226 (144700226): tubulin beta [K07375]
- LOC144707182 (144707182): tubulin beta [K07375]
- LOC144710018 (144710018): tubulin beta [K07375]
- LOC144715408 (144715408): tubulin beta [K07375]
- LOC144715620 (144715620): tubulin beta [K07375]
- DIS1 (144705651): actin-related protein 3 [K18584]
